One subsystem of EMBL GEMs Aestuariibacter aggregatus CGMCC 1 8995, a genome-scale metabolic model of Aestuariibacter aggregatus CGMCC 1 8995: 138 reactions and 48 genes.
The model file names no subsystems; reactions are grouped by the subsystem or pathway that their identifiers have in BiGG, VMH, KEGG or MetaCyc, so a group may be only a fragment of its pathway.

- 1,2-Diacyl-sn-glycerol (dihexadec-9-enoyl, n-C16:1) [periplasm] -> 1,2-Diacyl-sn-glycerol (dihexadec-9-enoyl, n-C16:1) [cytosol]. 1,2 diacylglycerol transport via flipping (periplasm to cytoplasm, n-C16:1), no gene assigned.
- 2-dodecanoyl-sn-glycerol 3-phosphate [periplasm] -> 2-dodecanoyl-sn-glycerol 3-phosphate [cytosol]. 2-Acyl-sn-glycero-3-phosphatidate (n-C12:0) transporter via facilitated diffusion (periplasm), no gene assigned.
- 2-tetradecanoyl-sn-glycerol 3-phosphate [periplasm] -> 2-tetradecanoyl-sn-glycerol 3-phosphate [cytosol]. 2-Acyl-sn-glycero-3-phosphatidate (n-C14:0) transporter via facilitated diffusion (periplasm), no gene assigned.
- 2-tetradec-7-enoyl-sn-glycerol 3-phosphate [periplasm] -> 2-tetradec-7-enoyl-sn-glycerol 3-phosphate [cytosol]. 2-Acyl-sn-glycero-3-phosphatidate (n-C14:1) transporter via facilitated diffusion (periplasm), no gene assigned.
- 2-hexadecanoyl-sn-glycerol 3-phosphate [periplasm] -> 2-hexadecanoyl-sn-glycerol 3-phosphate [cytosol]. 2-Acyl-sn-glycero-3-phosphatidate (n-C16:0) transporter via facilitated diffusion (periplasm), no gene assigned.
- 2-hexadec-9-enoyl-sn-glycerol 3-phosphate [periplasm] -> 2-hexadec-9-enoyl-sn-glycerol 3-phosphate [cytosol]. 2-Acyl-sn-glycero-3-phosphatidate (n-C16:1) transporter via facilitated diffusion (periplasm), no gene assigned.
- 2-octadecanoyl-sn-glycerol 3-phosphate [periplasm] -> 2-octadecanoyl-sn-glycerol 3-phosphate [cytosol]. 2-Acyl-sn-glycero-3-phosphatidate (n-C18:0) transporter via facilitated diffusion (periplasm), no gene assigned.
- 2-octadec-11-enoyl-sn-glycerol 3-phosphate [periplasm] -> 2-octadec-11-enoyl-sn-glycerol 3-phosphate [cytosol]. 2-Acyl-sn-glycero-3-phosphatidate (n-C18:1) transporter via facilitated diffusion (periplasm), no gene assigned.
- 2-Acyl-sn-glycero-3-phosphoethanolamine (n-C12:0) [periplasm] -> 2-Acyl-sn-glycero-3-phosphoethanolamine (n-C12:0) [cytosol]. 2-Acyl-sn-glycero-3-phosphoethanolamine (n-C12:0) transporter via facilitated diffusion (periplasm), no gene assigned.
- 2-Acyl-sn-glycero-3-phosphoethanolamine (n-C14:0) [periplasm] -> 2-Acyl-sn-glycero-3-phosphoethanolamine (n-C14:0) [cytosol]. 2-Acyl-sn-glycero-3-phosphoethanolamine (n-C14:0) transporter via facilitated diffusion (periplasm), no gene assigned.
- 2-Acyl-sn-glycero-3-phosphoethanolamine (n-C14:1) [periplasm] -> 2-Acyl-sn-glycero-3-phosphoethanolamine (n-C14:1) [cytosol]. 2-Acyl-sn-glycero-3-phosphoethanolamine (n-C14:1) transporter via facilitated diffusion (periplasm), no gene assigned.
- 2-Acyl-sn-glycero-3-phosphoethanolamine (n-C16:0) [periplasm] -> 2-Acyl-sn-glycero-3-phosphoethanolamine (n-C16:0) [cytosol]. 2-Acyl-sn-glycero-3-phosphoethanolamine (n-C16:0) transporter via facilitated diffusion (periplasm), no gene assigned.
- 2-Acyl-sn-glycero-3-phosphoethanolamine (n-C16:1) [periplasm] -> 2-Acyl-sn-glycero-3-phosphoethanolamine (n-C16:1) [cytosol]. 2-Acyl-sn-glycero-3-phosphoethanolamine (n-C16:1) transporter via facilitated diffusion (periplasm), no gene assigned.
- 2-Acyl-sn-glycero-3-phosphoethanolamine (n-C18:0) [periplasm] -> 2-Acyl-sn-glycero-3-phosphoethanolamine (n-C18:0) [cytosol]. 2-Acyl-sn-glycero-3-phosphoethanolamine (n-C18:0) transporter via facilitated diffusion (periplasm), no gene assigned.
- 2-Acyl-sn-glycero-3-phosphoethanolamine (n-C18:1) [periplasm] -> 2-Acyl-sn-glycero-3-phosphoethanolamine (n-C18:1) [cytosol]. 2-Acyl-sn-glycero-3-phosphoethanolamine (n-C18:1) transporter via facilitated diffusion (periplasm), no gene assigned.
- 2-Acyl-sn-glycero-3-phosphoglycerol (n-C12:0) [periplasm] -> 2-Acyl-sn-glycero-3-phosphoglycerol (n-C12:0) [cytosol]. 2-Acyl-sn-glycero-3-phosphoglycerol (n-C12:0) transporter via facilitated diffusion (periplasm), no gene assigned.
- 2-Acyl-sn-glycero-3-phosphoglycerol (n-C14:0) [periplasm] -> 2-Acyl-sn-glycero-3-phosphoglycerol (n-C14:0) [cytosol]. 2-Acyl-sn-glycero-3-phosphoglycerol (n-C14:0) transporter via facilitated diffusion (periplasm), no gene assigned.
- 2-Acyl-sn-glycero-3-phosphoglycerol (n-C14:1) [periplasm] -> 2-Acyl-sn-glycero-3-phosphoglycerol (n-C14:1) [cytosol]. 2-Acyl-sn-glycero-3-phosphoglycerol (n-C14:1) transporter via facilitated diffusion (periplasm), no gene assigned.
- 2-Acyl-sn-glycero-3-phosphoglycerol (n-C16:0) [periplasm] -> 2-Acyl-sn-glycero-3-phosphoglycerol (n-C16:0) [cytosol]. 2-Acyl-sn-glycero-3-phosphoglycerol (n-C16:0) transporter via facilitated diffusion (periplasm), no gene assigned.
- 2-Acyl-sn-glycero-3-phosphoglycerol (n-C16:1) [periplasm] -> 2-Acyl-sn-glycero-3-phosphoglycerol (n-C16:1) [cytosol]. 2-Acyl-sn-glycero-3-phosphoglycerol (n-C16:1) transporter via facilitated diffusion (periplasm), no gene assigned.
- 2-Acyl-sn-glycero-3-phosphoglycerol (n-C18:0) [periplasm] -> 2-Acyl-sn-glycero-3-phosphoglycerol (n-C18:0) [cytosol]. 2-Acyl-sn-glycero-3-phosphoglycerol (n-C18:0) transporter via facilitated diffusion (periplasm), no gene assigned.
- 2-Acyl-sn-glycero-3-phosphoglycerol (n-C18:1) [periplasm] -> 2-Acyl-sn-glycero-3-phosphoglycerol (n-C18:1) [cytosol]. 2-Acyl-sn-glycero-3-phosphoglycerol (n-C18:1) transporter via facilitated diffusion (periplasm), no gene assigned.
- H+ [periplasm] + 3,4-Dihydroxybenzoate [periplasm] <-> H+ [cytosol] + 3,4-Dihydroxybenzoate [cytosol]. 3,4DHBZ1t LPAREN pp RPAREN, no gene assigned.
- 3,4-Dihydroxy-trans-cinnamate [periplasm] <-> 3,4-Dihydroxy-trans-cinnamate [cytosol]. DHCINM transport via diffusion   periplasm, no gene assigned.
- H+ [periplasm] + 3-Methylbutanoic acid [periplasm] -> H+ [cytosol] + 3-Methylbutanoic acid [cytosol]. H+/Isovalerate symport (periplasm), encoded by WP_073325132.1.
- Sodium [periplasm] + 3-Methylbutanoic acid [periplasm] -> Sodium [cytosol] + 3-Methylbutanoic acid [cytosol]. Na+/Isovalerate symport (periplasm), encoded by WP_073325132.1.
- H+ [periplasm] + 4-Hydroxyphenylacetate [periplasm] -> H+ [cytosol] + 4-Hydroxyphenylacetate [cytosol]. 4 hydroxyphenylacetate transport in via proton symport periplasm, encoded by WP_073319833.1.
- Acetate [periplasm] + H+ [periplasm] <-> Acetate [cytosol] + H+ [cytosol]. Acetate reversible transport via proton symport (periplasm), encoded by WP_073325132.1.
- Acetate [periplasm] + Sodium [periplasm] <-> Acetate [cytosol] + Sodium [cytosol]. Na+/Acetate symport (periplasm), encoded by WP_073325132.1.
- Adenine [periplasm] + H+ [periplasm] <-> Adenine [cytosol] + H+ [cytosol]. Adenine transport via proton symport (reversible) (periplasm), encoded by WP_073324919.1 or WP_073324923.1.
- ATP [cytosol] + H2O [cytosol] + D-Alanyl-D-alanine [periplasm] -> ADP [cytosol] + D-Alanyl-D-alanine [cytosol] + H+ [cytosol] + Phosphate [cytosol]. D-alanyl-D-alanine (DalaDala) transport via ABC system (periplasm), no gene assigned.
- L-Alanine [periplasm] + Sodium [periplasm] -> L-Alanine [cytosol] + Sodium [cytosol]. L-alanine transport in via sodium symport (periplasm), encoded by WP_073322382.1.
- L-Arabinose [cytosol] + H+ [periplasm] -> H+ [cytosol] + L-Arabinose [periplasm]. L-arabinose transport via proton antiport (periplasm), encoded by WP_073324108.1.
- Arsenite [cytosol] + Sodium [periplasm] -> Sodium [cytosol] + Arsenite [periplasm]. Arsenite transporter via sodium antiport (periplasm), encoded by WP_073322049.1.
- L-Aspartate [periplasm] + H+ [periplasm] -> L-Aspartate [cytosol] + H+ [cytosol]. L-aspartate transport in via proton symport (periplasm), encoded by WP_073324747.1.
- Butyrate (n-C4:0) [periplasm] + H+ [periplasm] <-> Butyrate (n-C4:0) [cytosol] + H+ [cytosol]. Butyrate transport via proton symport, reversible (periplasm), encoded by WP_073325132.1.
- Butyrate (n-C4:0) [periplasm] + Sodium [periplasm] -> Butyrate (n-C4:0) [cytosol] + Sodium [cytosol]. Butyrate transport via sodium symport (periplasm), encoded by WP_073325132.1.
- ATP [cytosol] + H2O [cytosol] + Calcium [periplasm] -> ADP [cytosol] + Calcium [cytosol] + H+ [cytosol] + Phosphate [cytosol]. Calcium transport via ABC system (periplasm) (EC 3.6.3.8), encoded by WP_073324138.1.
- ATP [cytosol] + H2O [cytosol] + Cys-Gly [periplasm] -> ADP [cytosol] + Cys-Gly [cytosol] + H+ [cytosol] + Phosphate [cytosol]. L-Cysteinylglycine (Cys-Gly) transport via ABC system (periplasm), no gene assigned.
- Choline [periplasm] + H+ [periplasm] -> Choline [cytosol] + H+ [cytosol]. Choline transport via proton symport (periplasm), encoded by WP_073321692.1.
- CO2 [periplasm] <-> CO2 [cytosol]. CO2 transporter via diffusion (periplasm), spontaneous (no gene).
- H+ [periplasm] + 1-deoxy-D-xylulose [periplasm] -> 1-deoxy-D-xylulose [cytosol] + H+ [cytosol]. 1-deoxy-d-xyluose transport, no gene assigned.
- Ethanolamine [periplasm] + H+ [periplasm] -> Ethanolamine [cytosol] + H+ [cytosol]. Ethanolamine transport in via proton symport, no gene assigned.
- Ethanol [periplasm] <-> Ethanol [cytosol]. Ethanol reversible transport via diffusion (periplasm), spontaneous (no gene).
- ATP [cytosol] + Coenzyme A [cytosol] + H+ [periplasm] + Isobutyrate [periplasm] -> AMP [cytosol] + H+ [cytosol] + Diphosphate [cytosol] + Isobutyryl-CoA [cytosol]. Fatty-acid--CoA ligase (isobutanoate transport via vectoral Co-A coupling), encoded by WP_073319159.1.
- ATP [cytosol] + Coenzyme A [cytosol] + Butyrate (n-C4:0) [periplasm] + H+ [periplasm] -> AMP [cytosol] + Butanoyl-CoA [cytosol] + H+ [cytosol] + Diphosphate [cytosol]. Fatty-acid--CoA ligase (butanoate transport via vectoral Co-A coupling), encoded by WP_073319159.1.
- ATP [cytosol] + Coenzyme A [cytosol] + H+ [periplasm] + 3-Methylbutanoic acid [periplasm] -> AMP [cytosol] + H+ [cytosol] + Diphosphate [cytosol] + Isovaleryl-CoA [cytosol]. Fatty-acid--CoA ligase (isovalerate transport via vectoral Co-A coupling), encoded by WP_073319159.1.
- GTP [cytosol] + H2O [cytosol] + Fe2+ [periplasm] -> Fe2+ [cytosol] + GDP [cytosol] + H+ [cytosol] + Phosphate [cytosol]. Iron (II) transport via ABC system (GTP) (periplasm), encoded by WP_073322378.1.
- GTP [cytosol] + H2O [cytosol] + Fe3+ [periplasm] -> Fe3+ [cytosol] + GDP [cytosol] + H+ [cytosol] + Phosphate [cytosol]. Iron (III) transport via ABC system (GTP) (periplasm), encoded by WP_073322378.1.
- Enterochelin [cytosol] + H+ [periplasm] -> H+ [cytosol] + Enterochelin [periplasm]. Enterochelin transport (secretion), encoded by WP_073324550.1.
- Ferulate [periplasm] <-> Ferulate [cytosol]. Ferulate transport via diffusion   periplasm, no gene assigned.
- ATP [cytosol] + H2O [cytosol] + Sn-Glycero-3-phosphocholine [periplasm] -> ADP [cytosol] + Sn-Glycero-3-phosphocholine [cytosol] + H+ [cytosol] + Phosphate [cytosol]. Sn-glycerol-3-phosphocholine transport via ABC system (periplasm), no gene assigned.
- ATP [cytosol] + H2O [cytosol] + Sn-Glycero-3-phospho-1-inositol [periplasm] -> ADP [cytosol] + Sn-Glycero-3-phospho-1-inositol [cytosol] + H+ [cytosol] + Phosphate [cytosol]. Sn-glycerol-3-phosphoethanolamine transport via ABC system (periplasm), no gene assigned.
- ATP [cytosol] + H2O [cytosol] + Glycerophosphoserine [periplasm] -> ADP [cytosol] + Glycerophosphoserine [cytosol] + H+ [cytosol] + Phosphate [cytosol]. Sn-glycerol-3-phosphoserine transport via ABC system (periplasm), no gene assigned.
- D-Galacturonate [periplasm] + H+ [periplasm] <-> D-Galacturonate [cytosol] + H+ [cytosol]. D-galacturonate transport via proton symport, reversible (periplasm), encoded by WP_073323237.1 or WP_073324866.1.
- D-Gluconate [periplasm] + H+ [periplasm] <-> D-Gluconate [cytosol] + H+ [cytosol]. D-gluconate transport via proton symport, reversible (periplasm), encoded by WP_073324856.1.
- D-Glucose [periplasm] + H+ [periplasm] -> D-Glucose [cytosol] + H+ [cytosol]. D-glucose transport in via proton symport (periplasm), encoded by WP_073325254.1.
- D-Glucuronate [periplasm] + H+ [periplasm] <-> D-Glucuronate [cytosol] + H+ [cytosol]. D-glucuronate transport via proton symport, reversible (periplasm), encoded by WP_073323237.1 or WP_073324866.1.
- L-Glutamate [periplasm] + H+ [periplasm] <-> L-Glutamate [cytosol] + H+ [cytosol]. L-glutamate transport via proton symport, reversible (periplasm), encoded by WP_073324747.1.
- Phosphate [cytosol] + Glycerol 3-phosphate [periplasm] -> Glycerol 3-phosphate [cytosol] + Phosphate [periplasm]. Glycerol-3-phosphate : phosphate antiporter (periplasm), no gene assigned.
- Glycolate [periplasm] + H+ [periplasm] <-> Glycolate [cytosol] + H+ [cytosol]. Glycolate transport via proton symport, reversible (periplasm), encoded by WP_073322068.1.
- Glycerol [cytosol] <-> Glycerol [periplasm]. Glycerol transport via channel (periplasm), spontaneous (no gene).
- Glycine [periplasm] + Sodium [periplasm] -> Glycine [cytosol] + Sodium [cytosol]. Glycine transport in via sodium symport (periplasm), encoded by WP_073322382.1.
- Guanine [periplasm] + H+ [periplasm] -> Guanine [cytosol] + H+ [cytosol]. Guanine transport in via proton symport (periplasm), encoded by WP_073324919.1.
- Guanine [periplasm] <-> Guanine [cytosol]. Guanine transport via diffusion (periplasm), encoded by WP_073324919.1.
- Sodium [periplasm] + Bicarbonate [periplasm] -> Bicarbonate [cytosol] + Sodium [cytosol]. Bicarbonate transport (Na/HCO3 cotransport periplasme), encoded by WP_073324910.1.
- H2O [periplasm] <-> H2O [cytosol]. H2O transport via diffusion (periplasm), spontaneous (no gene).
- H2 [periplasm] <-> H2 [cytosol]. Hydrogen transport diffusion (periplasm), spontaneous (no gene).
- H+ [periplasm] + Hexanoate (n-C6:0) [periplasm] <-> H+ [cytosol] + Hexanoate (n-C6:0) [cytosol]. Hexanoate transport via proton symport, reversible (periplasm), no gene assigned.
- 3-(3-hydroxy-phenyl)propionate [periplasm] + H+ [periplasm] <-> 3-(3-hydroxy-phenyl)propionate [cytosol] + H+ [cytosol]. 3-(3-hydroxyphenyl)propionate transport via proton symport, reversible (periplasm), encoded by WP_073317260.1 or WP_084526192.1.
- Myo-Inositol [periplasm] + Sodium [periplasm] -> Myo-Inositol [cytosol] + Sodium [cytosol]. Na+/myo-inositol symporter (periplasm), encoded by WP_073317042.1.
- ATP [cytosol] + H2O [cytosol] + KDO(2)-lipid IV(A) [cytosol] -> ADP [cytosol] + H+ [cytosol] + Phosphate [cytosol] + KDO(2)-lipid IV(A) [periplasm]. KDO(2)-lipid IV A transport via ABC system (periplasm), encoded by WP_073321379.1 or WP_073325040.1.
- Lactose [cytosol] + H+ [periplasm] -> H+ [cytosol] + Lactose [periplasm]. Lactose transport via proton aniport (periplasm), encoded by WP_073324108.1.
- L-Lysine [cytosol] + H+ [periplasm] -> H+ [cytosol] + L-Lysine [periplasm]. L-lysine transport out via proton antiport (cytoplasm to periplasm), encoded by WP_073317174.1 or WP_084526763.1.
- Methanol [periplasm] <-> Methanol [cytosol]. Methanol reversible transport via diffusion (periplasm), spontaneous (no gene).
- Formate [cytosol] + Oxalate [periplasm] <-> Oxalate [cytosol] + Formate [periplasm]. Oxalate:Formate antiporter (periplasm), no gene assigned.
- ATP [cytosol] + H2O [cytosol] + 1,2-didodecanoyl-sn-glycerol 3-phosphate [cytosol] -> ADP [cytosol] + H+ [cytosol] + Phosphate [cytosol] + 1,2-didodecanoyl-sn-glycerol 3-phosphate [periplasm]. Phosphatidate transport via ABC system (n-C12:0, periplasm), encoded by WP_073321379.1 or WP_073325040.1.
- ATP [cytosol] + H2O [cytosol] + 1,2-ditetradecanoyl-sn-glycerol 3-phosphate [cytosol] -> ADP [cytosol] + H+ [cytosol] + Phosphate [cytosol] + 1,2-ditetradecanoyl-sn-glycerol 3-phosphate [periplasm]. Phosphatidate transport via ABC system (n-C14:0, periplasm), encoded by WP_073321379.1 or WP_073325040.1.
- ATP [cytosol] + H2O [cytosol] + 1,2-ditetradec-7-enoyl-sn-glycerol 3-phosphate [cytosol] -> ADP [cytosol] + H+ [cytosol] + Phosphate [cytosol] + 1,2-ditetradec-7-enoyl-sn-glycerol 3-phosphate [periplasm]. Phosphatidate transport via ABC system (n-C14:1, periplasm), encoded by WP_073321379.1 or WP_073325040.1.
- ATP [cytosol] + H2O [cytosol] + 1,2-dihexadecanoyl-sn-glycerol 3-phosphate [cytosol] -> ADP [cytosol] + H+ [cytosol] + Phosphate [cytosol] + 1,2-dihexadecanoyl-sn-glycerol 3-phosphate [periplasm]. Phosphatidate transport via ABC system (n-C16:0, periplasm), encoded by WP_073321379.1 or WP_073325040.1.
- ATP [cytosol] + H2O [cytosol] + 1,2-dihexadec-9-enoyl-sn-glycerol 3-phosphate [cytosol] -> ADP [cytosol] + H+ [cytosol] + Phosphate [cytosol] + 1,2-dihexadec-9-enoyl-sn-glycerol 3-phosphate [periplasm]. Phosphatidate transport via ABC system (n-C16:1, periplasm), encoded by WP_073321379.1 or WP_073325040.1.
- ATP [cytosol] + H2O [cytosol] + 1,2-dioctadecanoyl-sn-glycerol 3-phosphate [cytosol] -> ADP [cytosol] + H+ [cytosol] + Phosphate [cytosol] + 1,2-dioctadecanoyl-sn-glycerol 3-phosphate [periplasm]. Phosphatidate transport via ABC system (n-C18:0, periplasm), encoded by WP_073321379.1 or WP_073325040.1.
- ATP [cytosol] + H2O [cytosol] + 1,2-dioctadec-11-enoyl-sn-glycerol 3-phosphate [cytosol] -> ADP [cytosol] + H+ [cytosol] + Phosphate [cytosol] + 1,2-dioctadec-11-enoyl-sn-glycerol 3-phosphate [periplasm]. Phosphatidate transport via ABC system (n-C18:1, periplasm), encoded by WP_073321379.1 or WP_073325040.1.
- Sodium [periplasm] + Phenylacetic acid [periplasm] <-> Sodium [cytosol] + Phenylacetic acid [cytosol]. Phenylacetic acid transport via sodium symport MSF, no gene assigned.
- ATP [cytosol] + H2O [cytosol] + Phosphatidylethanolamine (didodecanoyl, n-C12:0) [cytosol] -> ADP [cytosol] + H+ [cytosol] + Phosphate [cytosol] + Phosphatidylethanolamine (didodecanoyl, n-C12:0) [periplasm]. Phosphatidylethanolamine transport via ABC system (n-C12:0, periplasm), encoded by WP_073321379.1 or WP_073325040.1.
- ATP [cytosol] + H2O [cytosol] + Phosphatidylethanolamine (ditetradecanoyl, n-C14:0) [cytosol] -> ADP [cytosol] + H+ [cytosol] + Phosphate [cytosol] + Phosphatidylethanolamine (ditetradecanoyl, n-C14:0) [periplasm]. Phosphatidylethanolamine transport via ABC system (n-C14:0, periplasm), encoded by WP_073321379.1 or WP_073325040.1.
- ATP [cytosol] + H2O [cytosol] + Phosphatidylethanolamine (ditetradec-7-enoyl, n-C14:1) [cytosol] -> ADP [cytosol] + H+ [cytosol] + Phosphate [cytosol] + Phosphatidylethanolamine (ditetradec-7-enoyl, n-C14:1) [periplasm]. Phosphatidylethanolamine transport via ABC system (n-C14:1, periplasm), encoded by WP_073321379.1 or WP_073325040.1.
- ATP [cytosol] + H2O [cytosol] + Phosphatidylethanolamine (dihexadecanoyl, n-C16:0) [cytosol] -> ADP [cytosol] + H+ [cytosol] + Phosphate [cytosol] + Phosphatidylethanolamine (dihexadecanoyl, n-C16:0) [periplasm]. Phosphatidylethanolamine transport via ABC system (n-C16:0, periplasm), encoded by WP_073321379.1 or WP_073325040.1.
- ATP [cytosol] + H2O [cytosol] + Phosphatidylethanolamine (dihexadec-9enoyl, n-C16:1) [cytosol] -> ADP [cytosol] + H+ [cytosol] + Phosphate [cytosol] + Phosphatidylethanolamine (dihexadec-9enoyl, n-C16:1) [periplasm]. Phosphatidylethanolamine transport via ABC system (n-C16:1, periplasm), encoded by WP_073321379.1 or WP_073325040.1.
- ATP [cytosol] + H2O [cytosol] + Phosphatidylethanolamine (dioctadecanoyl, n-C18:0) [cytosol] -> ADP [cytosol] + H+ [cytosol] + Phosphate [cytosol] + Phosphatidylethanolamine (dioctadecanoyl, n-C18:0) [periplasm]. Phosphatidylethanolamine transport via ABC system (n-C18:0, periplasm), encoded by WP_073321379.1 or WP_073325040.1.
- ATP [cytosol] + H2O [cytosol] + Phosphatidylethanolamine (dioctadec-11-enoyl, n-C18:1) [cytosol] -> ADP [cytosol] + H+ [cytosol] + Phosphate [cytosol] + Phosphatidylethanolamine (dioctadec-11-enoyl, n-C18:1) [periplasm]. Phosphatidylethanolamine transport via ABC system (n-C18:1, periplasm), encoded by WP_073321379.1 or WP_073325040.1.
- ATP [cytosol] + H2O [cytosol] + Phosphatidylglycerol (didodecanoyl, n-C12:0) [cytosol] -> ADP [cytosol] + H+ [cytosol] + Phosphate [cytosol] + Phosphatidylglycerol (didodecanoyl, n-C12:0) [periplasm]. Phosphatidylglycerol transport via ABC system (n-C12:0, periplasm), encoded by WP_073321379.1 or WP_073325040.1.
- ATP [cytosol] + H2O [cytosol] + Phosphatidylglycerol (ditetradecanoyl, n-C14:0) [cytosol] -> ADP [cytosol] + H+ [cytosol] + Phosphate [cytosol] + Phosphatidylglycerol (ditetradecanoyl, n-C14:0) [periplasm]. Phosphatidylglycerol transport via ABC system (n-C14:0, periplasm), encoded by WP_073321379.1 or WP_073325040.1.
- ATP [cytosol] + H2O [cytosol] + Phosphatidylglycerol (ditetradec-7-enoyl, n-C14:1) [cytosol] -> ADP [cytosol] + H+ [cytosol] + Phosphate [cytosol] + Phosphatidylglycerol (ditetradec-7-enoyl, n-C14:1) [periplasm]. Phosphatidylglycerol transport via ABC system (n-C14:1, periplasm), encoded by WP_073321379.1 or WP_073325040.1.
- ATP [cytosol] + H2O [cytosol] + Phosphatidylglycerol (dihexadecanoyl, n-C16:0) [cytosol] -> ADP [cytosol] + H+ [cytosol] + Phosphate [cytosol] + Phosphatidylglycerol (dihexadecanoyl, n-C16:0) [periplasm]. Phosphatidylglycerol transport via ABC system (n-C16:0, periplasm), encoded by WP_073321379.1 or WP_073325040.1.
- ATP [cytosol] + H2O [cytosol] + Phosphatidylglycerol (dihexadec-9-enoyl, n-C16:1) [cytosol] -> ADP [cytosol] + H+ [cytosol] + Phosphate [cytosol] + Phosphatidylglycerol (dihexadec-9-enoyl, n-C16:1) [periplasm]. Phosphatidylglycerol transport via ABC system (n-C16:1, periplasm), encoded by WP_073321379.1 or WP_073325040.1.
- ATP [cytosol] + H2O [cytosol] + Phosphatidylglycerol (dioctadecanoyl, n-C18:0) [cytosol] -> ADP [cytosol] + H+ [cytosol] + Phosphate [cytosol] + Phosphatidylglycerol (dioctadecanoyl, n-C18:0) [periplasm]. Phosphatidylglycerol transport via ABC system (n-C18:0, periplasm), encoded by WP_073321379.1 or WP_073325040.1.
- ATP [cytosol] + H2O [cytosol] + Phosphatidylglycerol (dioctadec-11-enoyl, n-C18:1) [cytosol] -> ADP [cytosol] + H+ [cytosol] + Phosphate [cytosol] + Phosphatidylglycerol (dioctadec-11-enoyl, n-C18:1) [periplasm]. Phosphatidylglycerol transport via ABC system (n-C18:1, periplasm), encoded by WP_073321379.1 or WP_073325040.1.
- ATP [cytosol] + H2O [cytosol] + Phosphatidylglycerophosphate (didodecanoyl, n-C12:0) [cytosol] -> ADP [cytosol] + H+ [cytosol] + Phosphate [cytosol] + Phosphatidylglycerophosphate (didodecanoyl, n-C12:0) [periplasm]. Phosphatidylglycerophosphate transport via ABC system (n-C12:0, periplasm), encoded by WP_073321379.1 or WP_073325040.1.
- ATP [cytosol] + H2O [cytosol] + Phosphatidylglycerophosphate (ditetradecanoyl, n-C14:0) [cytosol] -> ADP [cytosol] + H+ [cytosol] + Phosphate [cytosol] + Phosphatidylglycerophosphate (ditetradecanoyl, n-C14:0) [periplasm]. Phosphatidylglycerophosphate transport via ABC system (n-C14:0, periplasm), encoded by WP_073321379.1 or WP_073325040.1.
- ATP [cytosol] + H2O [cytosol] + Phosphatidylglycerophosphate (ditetradec-7-enoyl, n-C14:1) [cytosol] -> ADP [cytosol] + H+ [cytosol] + Phosphate [cytosol] + Phosphatidylglycerophosphate (ditetradec-7-enoyl, n-C14:1) [periplasm]. Phosphatidylglycerophosphate transport via ABC system (n-C14:1, periplasm), encoded by WP_073321379.1 or WP_073325040.1.
- ATP [cytosol] + H2O [cytosol] + Phosphatidylglycerophosphate (dihexadecanoyl, n-C16:0) [cytosol] -> ADP [cytosol] + H+ [cytosol] + Phosphate [cytosol] + Phosphatidylglycerophosphate (dihexadecanoyl, n-C16:0) [periplasm]. Phosphatidylglycerophosphate transport via ABC system (n-C16:0, periplasm), encoded by WP_073321379.1 or WP_073325040.1.
- ATP [cytosol] + H2O [cytosol] + Phosphatidylglycerophosphate (dihexadec-9-enoyl, n-C16:1) [cytosol] -> ADP [cytosol] + H+ [cytosol] + Phosphate [cytosol] + Phosphatidylglycerophosphate (dihexadec-9-enoyl, n-C16:1) [periplasm]. Phosphatidylglycerophosphate transport via ABC system (n-C16:1, periplasm), encoded by WP_073321379.1 or WP_073325040.1.
- ATP [cytosol] + H2O [cytosol] + Phosphatidylglycerophosphate (dioctadecanoyl, n-C18:0) [cytosol] -> ADP [cytosol] + H+ [cytosol] + Phosphate [cytosol] + Phosphatidylglycerophosphate (dioctadecanoyl, n-C18:0) [periplasm]. Phosphatidylglycerophosphate transport via ABC system (n-C18:0, periplasm), encoded by WP_073321379.1 or WP_073325040.1.
- ATP [cytosol] + H2O [cytosol] + Phosphatidylglycerophosphate (dioctadec-11-enoyl, n-C18:1) [cytosol] -> ADP [cytosol] + H+ [cytosol] + Phosphate [cytosol] + Phosphatidylglycerophosphate (dioctadec-11-enoyl, n-C18:1) [periplasm]. Phosphatidylglycerophosphate transport via ABC system (n-C18:1, periplasm), encoded by WP_073321379.1 or WP_073325040.1.
- H+ [periplasm] + Propionate (n-C3:0) [periplasm] -> H+ [cytosol] + Propionate (n-C3:0) [cytosol]. H+/Propionate symporter (periplasm), encoded by WP_073325132.1.
- Sodium [periplasm] + Propionate (n-C3:0) [periplasm] -> Sodium [cytosol] + Propionate (n-C3:0) [cytosol]. Na+/Propionate symporter (periplasm), encoded by WP_073325132.1.
- H+ [periplasm] + Phenylpropanoate [periplasm] <-> H+ [cytosol] + Phenylpropanoate [cytosol]. 3-phenylpropionate transport via proton symport, reversible (periplasm), encoded by WP_073318829.1.
- ATP [cytosol] + H2O [cytosol] + L-Prolinylglycine [periplasm] -> ADP [cytosol] + H+ [cytosol] + Phosphate [cytosol] + L-Prolinylglycine [cytosol]. L-Prolinylglycine (Pro-Gly) transport via ABC system (periplasm), no gene assigned.
- H+ [periplasm] + L-Proline [periplasm] <-> H+ [cytosol] + L-Proline [cytosol]. L-proline reversible transport via proton symport (periplasm), no gene assigned.
- Sodium [periplasm] + L-Proline [periplasm] -> Sodium [cytosol] + L-Proline [cytosol]. Na+/Proline-L symporter (periplasm), encoded by WP_073325066.1.
- H+ [periplasm] + Pyruvate [periplasm] <-> H+ [cytosol] + Pyruvate [cytosol]. Pyruvate reversible transport via proton symport (periplasm), encoded by WP_073325132.1.
- Sodium [periplasm] + Pyruvate [periplasm] -> Sodium [cytosol] + Pyruvate [cytosol]. Pyruvate transport via sodium symport, encoded by WP_073325132.1.
- H+ [periplasm] + L-Serine [periplasm] <-> H+ [cytosol] + L-Serine [cytosol]. L-serine reversible transport via proton symport (periplasm), no gene assigned.
- Spermidine [cytosol] + H+ [periplasm] -> H+ [cytosol] + Spermidine [periplasm]. Spermidine transport out via proton antiport (periplasm), encoded by WP_073318557.1.
- Trans 4 Hydroxycinnamate [periplasm] <-> Trans 4 Hydroxycinnamate [cytosol]. T4HCINNM transport via diffusion  periplasm, no gene assigned.
- ATP [cytosol] + H2O [cytosol] + Taurine [periplasm] -> ADP [cytosol] + H+ [cytosol] + Phosphate [cytosol] + Taurine [cytosol]. Taurine transport via ABC system (periplasm) (EC 3.6.3.36), no gene assigned.
- Phosphoenolpyruvate [cytosol] + Trehalose [periplasm] -> Pyruvate [cytosol] + Alpha,alpha'-Trehalose 6-phosphate [cytosol]. Trehalose transport via PEP:Pyr PTS (periplasm) (EC 2.7.1.69), no gene assigned.
- H+ [periplasm] + Vanillate [periplasm] <-> H+ [cytosol] + Vanillate [cytosol]. Vanillateproton symport transport, encoded by WP_073324058.1.
- H+ [periplasm] + Vanillin [periplasm] <-> H+ [cytosol] + Vanillin [cytosol]. Vanillinproton symport transport, encoded by WP_073324058.1.
- H+ [periplasm] + Xanthine [periplasm] -> H+ [cytosol] + Xanthine [cytosol]. Xanthine transport in via proton symport (periplasm), encoded by WP_073324919.1.
- Xanthine [periplasm] <-> Xanthine [cytosol]. Xanthine reversible transport (periplasm), no gene assigned.
- H+ [periplasm] + L-Xylulose [periplasm] -> H+ [cytosol] + L-Xylulose [cytosol]. L-xylulose transport in via proton symport (periplasm), encoded by WP_073317805.1 and WP_073318678.1 and WP_073323509.1.
- ATP [cytosol] + H2O [cytosol] + L-Arginine [periplasm] -> ADP [cytosol] + L-Arginine [cytosol] + H+ [cytosol] + Phosphate [cytosol]. L-arginine transport via ABC system (periplasm) (EC 3.6.3.21), no gene assigned.
- Agmatine [cytosol] + L-Arginine [periplasm] <-> L-Arginine [cytosol] + Agmatine [periplasm]. Arginine/agmatine antiport (periplasm), encoded by WP_073323826.1.
- L-Arginine [cytosol] + H+ [periplasm] -> H+ [cytosol] + L-Arginine [periplasm]. L-arginine transport out via proton antiport (cytoplasm to periplasm), encoded by WP_073317174.1.
- H+ [periplasm] + Arsenate [periplasm] <-> Arsenate [cytosol] + H+ [cytosol]. Arsenate reversible transport via symport (periplasm), no gene assigned.
- Arsenate [cytosol] + Sodium [periplasm] -> Sodium [cytosol] + Arsenate [periplasm]. Arsenate transporter via sodium antiport (periplasm), encoded by WP_073322049.1.
- H+ [periplasm] + D Arabinose [periplasm] -> H+ [cytosol] + D Arabinose [cytosol]. D-arabinose transport via proton symport (periplasm), encoded by WP_073323925.1.
- H+ [periplasm] + D Arabinose [cytosol] -> H+ [cytosol] + D Arabinose [periplasm]. D-arabinose transport via proton antiport (periplasm), encoded by WP_073317055.1 or WP_073324108.1.
- ATP [cytosol] + Reduced glutathione [cytosol] + H2O [cytosol] -> ADP [cytosol] + H+ [cytosol] + Phosphate [cytosol] + Reduced glutathione [periplasm]. Glutathione export via ABC system (cytoplasm to periplasm), encoded by WP_073320748.1 or (WP_073324218.1 and WP_084526670.1).
- ATP [cytosol] + H2O [cytosol] + Reduced glutathione [periplasm] -> ADP [cytosol] + Reduced glutathione [cytosol] + H+ [cytosol] + Phosphate [cytosol]. Reduced glutathione via ABC system (periplasm), encoded by WP_073317665.1 and WP_073317668.1 and WP_073317670.1 and WP_073317672.1.
- H+ [cytosol] + Indole [cytosol] -> H+ [periplasm] + Indole [periplasm]. Indole transport via proton symport, irreversible (periplasm), encoded by WP_073317402.1 or (WP_073317400.1 and WP_073317402.1) or (WP_073317400.1 and WP_073317402.1 and WP_073325304.1).
- H+ [periplasm] + Indole [periplasm] <-> H+ [cytosol] + Indole [cytosol]. Indole transport via proton symport, reversible (periplasm), no gene assigned.
- H+ [periplasm] + Melibiose [periplasm] -> H+ [cytosol] + Melibiose [cytosol]. Melibiose transport in via symport (periplasm), encoded by WP_073318131.1.
- Melibiose [cytosol] + H+ [periplasm] -> H+ [cytosol] + Melibiose [periplasm]. Melibiose transport in via antiport (periplasm), encoded by WP_073324108.1.
- L-Threonine [cytosol] + H+ [periplasm] -> H+ [cytosol] + L-Threonine [periplasm]. L-threonine efflux transport via proton antiport (periplasm), encoded by WP_073324574.1.
- H+ [periplasm] + L-Threonine [periplasm] <-> H+ [cytosol] + L-Threonine [cytosol]. L-threonine reversible transport via proton symport (periplasm), no gene assigned.

Subsystem: Transport, Inner Membrane